Carbon fixation pathways in prokaryotes - Scardovia inopinata
KEGG pathway sij00720
Organism: Scardovia inopinata (Prokaryotes > Bacteria > Actinomycetota > Scardovia)
Projected from a reference pathway through KEGG orthologs, so not all of it need apply to this organism.
Class: Metabolism > Energy metabolism

Phosphate acetyltransferase-acetate kinase pathway, acetyl-CoA => acetate (module M00579, complete in this genome)
1. Acetyl-CoA <=> Acetyl phosphate. Acetyl-CoA + Orthophosphate <=> CoA + Acetyl phosphate (R00230, EC 2.3.1.8). Catalysed by phosphate acetyltransferase: SCIP_0555.
2. Acetyl phosphate <=> Acetate. ATP + Acetate <=> ADP + Acetyl phosphate (R00315, EC 2.7.2.1). Catalysed by acetate kinase: SCIP_0554.

Further reactions
* Succinate <=> Fumarate. Quinone + Succinate <=> Hydroquinone + Fumarate (R02164, EC 1.3.5.1). Catalysed by succinate dehydrogenase flavoprotein subunit: SCIP_0924; succinate dehydrogenase iron-sulfur subunit: SCIP_0925.
* Acetoacetyl-CoA => Acetyl-CoA. 2 Acetyl-CoA <=> CoA + Acetoacetyl-CoA (R00238, EC 2.3.1.9). Catalysed by acetyl-CoA C-acetyltransferase: SCIP_0384.
* Phosphoenolpyruvate => Oxaloacetate. Orthophosphate + Oxaloacetate <=> H2O + Phosphoenolpyruvate + CO2 (R00345, EC 4.1.1.31). Catalysed by phosphoenolpyruvate carboxylase: SCIP_0119.
* Formate + Tetrahydrofolate => 10-Formyltetrahydrofolate. Tetrahydrofolate + Formate + ATP <=> ADP + Orthophosphate + 10-Formyltetrahydrofolate (R00943, EC 6.3.4.3). Catalysed by formate--tetrahydrofolate ligase: SCIP_1288.
* 10-Formyltetrahydrofolate => 5,10-Methenyltetrahydrofolate. 5,10-Methenyltetrahydrofolate + H2O <=> 10-Formyltetrahydrofolate + H+ (R01655, EC 3.5.4.9). Catalysed by methylenetetrahydrofolate dehydrogenase (NADP+) / methenyltetrahydrofolate cyclohydrolase: SCIP_0539.
* 5,10-Methenyltetrahydrofolate => 5,10-Methylenetetrahydrofolate. 5,10-Methylenetetrahydrofolate + NADP+ <=> 5,10-Methenyltetrahydrofolate + NADPH (R01220, EC 1.5.1.5). Catalysed by methylenetetrahydrofolate dehydrogenase (NADP+) / methenyltetrahydrofolate cyclohydrolase: SCIP_0539.

Modules complete in this genome
* Phosphate acetyltransferase-acetate kinase pathway, acetyl-CoA => acetate (M00579)
